Tryptophan metabolism - Staphylococcus sp. AntiMn-1
KEGG pathway stap00380
Organism: Staphylococcus sp. AntiMn-1 (Prokaryotes > Bacteria > Bacilli > Staphylococcus)
Genes are placed on KEGG's reference pathway by orthology. The organism may not use every step.
Only part of this genome's gene assignments is listed here.
Class: Metabolism > Amino acid metabolism

## Reactions
* 3-Hydroxyanthranilate => Cinnavalininate. 2 3-Hydroxyanthranilate + 4 Oxygen <=> Cinnavalininate + 2 Superoxide + 2 Hydrogen peroxide + 2 H+ (R02670, EC 1.11.1.6). Catalysed by catalase: AOB58_1643, AOB58_1707, AOB58_606.
* Indole-3-acetaldehyde => Indole-3-acetate. Indole-3-acetaldehyde + NAD+ + H2O <=> Indole-3-acetate + NADH + H+ (R02678, EC 1.2.1.3). Catalysed by aldehyde dehydrogenase (NAD+): AOB58_2625.
* 2-Oxoadipate => Glutaryl-CoA. 2-Oxoadipate + CoA + NAD+ <=> Glutaryl-CoA + CO2 + NADH + H+ (R01933, EC 1.2.1.-). Catalysed by dihydrolipoyl dehydrogenase: AOB58_424, AOB58_903; 2-oxoglutarate dehydrogenase E2 component (dihydrolipoamide succinyltransferase): AOB58_511.
* Glutaryl-CoA => Crotonoyl-CoA. Glutaryl-CoA + Electron-transferring flavoprotein <=> Crotonoyl-CoA + Reduced electron-transferring flavoprotein + CO2 (R02488, EC 1.3.8.6). Catalysed by glutaryl-CoA dehydrogenase: AOB58_1741.
* Acetoacetyl-CoA => Acetyl-CoA. 2 Acetyl-CoA <=> CoA + Acetoacetyl-CoA (R00238, EC 2.3.1.9). Catalysed by acetyl-CoA C-acetyltransferase: AOB58_1356, AOB58_2188.
* 5-Hydroxyindoleacetaldehyde => 5-Hydroxyindoleacetate. 5-Hydroxyindoleacetaldehyde + NAD+ + H2O <=> 5-Hydroxyindoleacetate + H+ + NADH (R04903, EC 1.2.1.3). Catalysed by aldehyde dehydrogenase (NAD+): AOB58_2625.
